Protein homeostasis > proteolysis > metallopeptidase activities > FtsH endopeptidase activities > FtsH plastidial protease complexes > component FtsH1/2/5/6/8
Salvia bowleyana, MapMan bin assignment (PLAZA 5.0)

Identifier: 19.4.5.8.2.1
Parent bin: Protein homeostasis > proteolysis > metallopeptidase activities > FtsH endopeptidase activities > FtsH plastidial protease complexes

Genes assigned to this bin (3):
- SalBow5G0522
- SalBow6G6652
- SalBow7G3505
